Pathway: Lipoic acid metabolism - Singulisphaera photorubra
KEGG pathway sing00785
Organism: Singulisphaera photorubra (Prokaryotes > Bacteria > Planctomycetota > Singulisphaera)
Derived from the reference map by orthology, which does not show that the pathway is active here.
Only part of this genome's gene assignments is listed here.
Class: Metabolism > Metabolism of cofactors and vitamins

[Lipoic acid biosynthesis, plants and bacteria, octanoyl-ACP => dihydrolipoyl-E2/H (module M00881, complete in this genome)]
1. Octanoyl-[acp] => [Lipoyl-carrier protein E2]-N6-octanoyl-L-lysine. Octanoyl-[acp] + Lipoyl-carrier protein E2 <=> [Lipoyl-carrier protein E2]-N6-octanoyl-L-lysine + Acyl-carrier protein (R12427, EC 2.3.1.181). Catalysed by lipoyl(octanoyl) transferase: lipB (V5E97_26105).
2. [Lipoyl-carrier protein E2]-N6-octanoyl-L-lysine => Enzyme N6-(dihydrolipoyl)lysine. [Lipoyl-carrier protein E2]-N6-octanoyl-L-lysine + [Fe-S] cluster scaffold protein carrying a [4Fe-4S]2+ cluster + 2 S-Adenosyl-L-methionine + 2 Reduced [2Fe-2S] ferredoxin + 8 H+ <=> Enzyme N6-(dihydrolipoyl)lysine + [Fe-S] cluster scaffold protein + 2 Hydrogen sulfide + 4 Fe2+ + 2 L-Methionine + 2 5'-Deoxyadenosine + 2 Oxidized [2Fe-2S] ferredoxin (R12423, EC 2.8.1.8). Catalysed by lipoyl synthase: lipA (V5E97_26110).
3. From the substrate of step 1: Octanoyl-[acp] => [Glycine cleavage system H]-N6-octanoyl-L-lysine. Octanoyl-[acp] + Glycine cleavage system H <=> [Glycine cleavage system H]-N6-octanoyl-L-lysine + Acyl-carrier protein (R12428, EC 2.3.1.181). Catalysed by lipoyl(octanoyl) transferase: lipB.
4. [Glycine cleavage system H]-N6-octanoyl-L-lysine => Dihydrolipoylprotein. [Glycine cleavage system H]-N6-octanoyl-L-lysine + [Fe-S] cluster scaffold protein carrying a [4Fe-4S]2+ cluster + 2 S-Adenosyl-L-methionine + 2 Reduced [2Fe-2S] ferredoxin + 8 H+ <=> Dihydrolipoylprotein + [Fe-S] cluster scaffold protein + 2 Hydrogen sulfide + 4 Fe2+ + 2 L-Methionine + 2 5'-Deoxyadenosine + 2 Oxidized [2Fe-2S] ferredoxin (R12424, EC 2.8.1.8). Catalysed by lipoyl synthase: lipA.

[Glycine cleavage system (module M00621, partly present)]
1. Glycine + Lipoylprotein => [Protein]-S8-aminomethyldihydrolipoyllysine + CO2. Reaction R03425.
2. [Protein]-S8-aminomethyldihydrolipoyllysine + Tetrahydrofolate <=> Dihydrolipoylprotein + 5,10-Methylenetetrahydrofolate + Ammonia (R04125, EC 2.1.2.10). Catalysed by glycine cleavage system T protein (aminomethyltransferase): gcvT (V5E97_14425).
3. Dihydrolipoylprotein <=> Lipoylprotein. Dihydrolipoylprotein + NAD+ <=> Lipoylprotein + NADH + H+ (R03815, EC 1.8.1.4). Catalysed by dihydrolipoyl dehydrogenase: lpdA (V5E97_20480), lpdA (V5E97_20540).
4. From the substrate of step 2: Glycine + Tetrahydrofolate => Ammonia + 5,10-Methylenetetrahydrofolate. Glycine + Tetrahydrofolate + NAD+ <=> 5,10-Methylenetetrahydrofolate + Ammonia + CO2 + NADH + H+ (R01221, EC 1.4.1.27). Catalysed by dihydrolipoyl dehydrogenase: lpdA; glycine cleavage system T protein (aminomethyltransferase): gcvT; glycine cleavage system H protein: gcvH (V5E97_14420).

[Further reactions]
  Pyruvate + Thiamin diphosphate => 2-(alpha-Hydroxyethyl)thiamine diphosphate. Pyruvate + Thiamin diphosphate <=> 2-(alpha-Hydroxyethyl)thiamine diphosphate + CO2 (R00014, EC 1.2.4.1). Catalysed by pyruvate dehydrogenase E1 component subunit alpha: pdhA (V5E97_20555).
  2-(alpha-Hydroxyethyl)thiamine diphosphate + Enzyme N6-(lipoyl)lysine <=> [Dihydrolipoyllysine-residue acetyltransferase] S-acetyldihydrolipoyllysine + Thiamin diphosphate (R03270, EC 1.2.4.1). Catalysed by pyruvate dehydrogenase E1 component subunit alpha: pdhA.
  Enzyme N6-(dihydrolipoyl)lysine <=> Enzyme N6-(lipoyl)lysine. Enzyme N6-(dihydrolipoyl)lysine + NAD+ <=> Enzyme N6-(lipoyl)lysine + NADH + H+ (R07618, EC 1.8.1.4). Catalysed by dihydrolipoyl dehydrogenase: lpdA.
  [Dihydrolipoyllysine-residue succinyltransferase] S-glutaryldihydrolipoyllysine => Enzyme N6-(dihydrolipoyl)lysine + Glutaryl-CoA. Glutaryl-CoA + Enzyme N6-(dihydrolipoyl)lysine <=> CoA + [Dihydrolipoyllysine-residue succinyltransferase] S-glutaryldihydrolipoyllysine (R02571, EC 2.3.1.61). Catalysed by 2-oxoglutarate dehydrogenase E2 component (dihydrolipoamide succinyltransferase): odhB (V5E97_20475).
  [Dihydrolipoyllysine-residue succinyltransferase] S-succinyldihydrolipoyllysine => Succinyl-CoA + Enzyme N6-(dihydrolipoyl)lysine. Succinyl-CoA + Enzyme N6-(dihydrolipoyl)lysine <=> CoA + [Dihydrolipoyllysine-residue succinyltransferase] S-succinyldihydrolipoyllysine (R02570, EC 2.3.1.61). Catalysed by 2-oxoglutarate dehydrogenase E2 component (dihydrolipoamide succinyltransferase): odhB.

[Modules complete in this genome]
  Lipoic acid biosynthesis, plants and bacteria, octanoyl-ACP => dihydrolipoyl-E2/H (M00881)
